A KEGG organism pathway
Organism: Bos indicus (zebu cattle) (Eukaryotes > Animals > Mammals > Artiodactyla)
Derived from the reference map by orthology, which does not show that the pathway is active here.

Genes:
  HSPA8 (109569622): heat shock cognate 71 kDa protein [K03283]
  109577025: heat shock 70 kDa protein 1-like [K03283]
  109577026: heat shock 70 kDa protein 1A isoform X1 [K03283]
  HSPA6 (109578169): heat shock 70 kDa protein 6 [K03283]
  SNW1 (109565389): SNW domain-containing protein 1 [K06063]
  PPIH (109556428): peptidyl-prolyl cis-trans isomerase H isoform X1 [K09567; EC 5.2.1.8]
  PRPF19 (109554593): pre-mRNA-processing factor 19 [K10599; EC 2.3.2.27]
  SNRPB (109567218): small nuclear ribonucleoprotein-associated proteins B and B' isoform X1 [K11086]
  109571929: small nuclear ribonucleoprotein Sm D1-like [K11087]
  SNRPD1 (109577851): small nuclear ribonucleoprotein Sm D1 isoform X1 [K11087]
  SNRPA (109572230): U1 small nuclear ribonucleoprotein A [K11091]
  SNRPA1 (109575602): U2 small nuclear ribonucleoprotein A' [K11092]
  SNRNP70 (109571968): U1 small nuclear ribonucleoprotein 70kDa [K11093]
  109554003: U2 small nuclear ribonucleoprotein B'' [K11094]
  SNRPC (109576976): U1 small nuclear ribonucleoprotein C [K11095]
  SNRPD2 (109572962): small nuclear ribonucleoprotein Sm D2 [K11096]
  109566092: small nuclear ribonucleoprotein E-like [K11097]
  SNRPE (109570700): small nuclear ribonucleoprotein E [K11097]
  SNRPF (109559404): small nuclear ribonucleoprotein F [K11098]
  109574461: small nuclear ribonucleoprotein F-like [K11098]
  SNRPG (109566251): small nuclear ribonucleoprotein G [K11099]
  109573745: small nuclear ribonucleoprotein G [K11099]
  SART1 (109554506): U4/U6.U5 tri-snRNP-associated protein 1 [K11984]
  LSM3 (109576432): U6 snRNA-associated Sm-like protein LSm3 [K12622]
  LSM4 (109561411): U6 snRNA-associated Sm-like protein LSm4 [K12623]
  LSM5 (109557468): U6 snRNA-associated Sm-like protein LSm5 [K12624]
  LSM6 (109571462): U6 snRNA-associated Sm-like protein LSm6 [K12625]
  LSM7 (109561793): U6 snRNA-associated Sm-like protein LSm7 [K12626]
  LSM8 (109557928): LSM8 homolog, U6 small nuclear RNA associated [K12627]
  PRPF4 (109563361): U4/U6 small nuclear ribonucleoprotein PRP4 [K12662]
  PPIL1 (109577290): peptidyl-prolyl cis-trans isomerase-like 1 [K12733; EC 5.2.1.8]
  109557256: heterogeneous nuclear ribonucleoprotein A3-like [K12741]
  HNRNPA1 (109559008): heterogeneous nuclear ribonucleoprotein A1 isoform X1 [K12741]
  HNRNPA3 (109566167): heterogeneous nuclear ribonucleoprotein A3 isoform X1 [K12741]
  109568156: heterogeneous nuclear ribonucleoprotein A1-like [K12741]
  109578847: heterogeneous nuclear ribonucleoprotein A1-like [K12741]
  DDX46 (109562029): probable ATP-dependent RNA helicase DDX46 isoform X1 [K12811; EC 5.6.2.7]
  DDX39B (109577017): spliceosome RNA helicase DDX39B [K12812; EC 5.6.2.7]
  DHX16 (109577055): putative pre-mRNA-splicing factor ATP-dependent RNA helicase DHX16 [K12813; EC 5.6.2.6]
  DHX38 (109572827): pre-mRNA-splicing factor ATP-dependent RNA helicase PRP16 [K12815; EC 5.6.2.6]
  CDC40 (109563829): pre-mRNA-processing factor 17 [K12816]
  PRPF18 (109567963): pre-mRNA-splicing factor 18 [K12817]
  DHX8 (109573996): ATP-dependent RNA helicase DHX8 [K12818; EC 5.6.2.6]
  SLU7 (109562269): pre-mRNA-processing factor SLU7 [K12819]
  DHX15 (109560368): pre-mRNA-splicing factor ATP-dependent RNA helicase DHX15 [K12820; EC 5.6.2.6]
  PRPF40B (109559130): pre-mRNA-processing factor 40 [K12821]
  RBM25 (109565316): RNA-binding protein 25 [K12822]
  DDX5 (109573510): probable ATP-dependent RNA helicase DDX5 [K12823; EC 5.6.2.7]
  TCERG1 (109562169): transcription elongation regulator 1 [K12824]
  SF3A1 (109571280): splicing factor 3A subunit 1 [K12825]
  SF3A2 (109561798): splicing factor 3A subunit 2 [K12826]
  SF3A3 (109556478): splicing factor 3A subunit 3 [K12827]
  SF3B1 (109568995): splicing factor 3B subunit 1 [K12828]
  SF3B2 (109554499): splicing factor 3B subunit 2 [K12829]
  SF3B3 (109572544): splicing factor 3B subunit 3 [K12830]
  SF3B4 (109555666): splicing factor 3B subunit 4 [K12831]
  SF3B5 (109564009): splicing factor 3B subunit 5 [K12832]
  SF3B6 (109566340): pre-mRNA branch site protein p14 [K12833]
  PHF5A (109559862): PHD finger-like domain-containing protein 5A [K12834]
  DDX42 (109573389): LOW QUALITY PROTEIN: ATP-dependent RNA helicase DDX42 [K12835; EC 5.6.2.7]
  U2AF1 (109560716): splicing factor U2AF 35 kDa subunit [K12836]
  U2AF1L4 (109572381): splicing factor U2AF 35 kDa subunit [K12836]
  U2AF2 (109572666): splicing factor U2AF 65 kDa subunit [K12837]
  PUF60 (109568366): poly(U)-binding-splicing factor PUF60 [K12838]
  SMNDC1 (109553017): survival of motor neuron-related-splicing factor 30 [K12839]
  RBM17 (109567894): splicing factor 45 [K12840]
  CHERP (109560832): calcium homeostasis endoplasmic reticulum protein [K12841]
  U2SURP (109559515): U2-associated protein SR140 [K12842]
  PRPF3 (109555476): U4/U6 small nuclear ribonucleoprotein PRP3 [K12843]
  PRPF31 (109572048): U4/U6 small nuclear ribonucleoprotein PRP31 [K12844]
  SNU13 (109559866): NHP2-like protein 1 [K12845]
  SNRNP27 (109566243): U4/U6.U5 tri-snRNP-associated protein 3 [K12846]
  USP39 (109566166): U4/U6.U5 tri-snRNP-associated protein 2 [K12847]
  ZMAT2 (109562113): U4/U6.U5 tri-snRNP component SNU23 [K12848]
  PRPF38A (109556300): pre-mRNA-splicing factor 38A [K12849]
  EFTUD2 (109574013): 116 kDa U5 small nuclear ribonucleoprotein component [K12852]
  SNRNP200 (109565762): U5 small nuclear ribonucleoprotein 200 kDa helicase [K12854; EC 5.6.2.6]
  PRPF6 (109567231): pre-mRNA-processing factor 6 [K12855]
  PRPF8 (109573507): pre-mRNA-processing factor 8 [K12856]
  SNRNP40 (109572598): Prp8 binding protein [K12857]
  DDX23 (109559156): probable ATP-dependent RNA helicase DDX23 [K12858; EC 5.6.2.7]
  TXNL4A (109577919): U5 snRNP protein, DIM1 family [K12859]
  CDC5L (109577158): pre-mRNA-splicing factor CDC5/CEF1 [K12860]
  BCAS2 (109555894): pre-mRNA-splicing factor SPF27 [K12861]
  109563123: pre-mRNA-splicing factor SPF27 [K12861]
  PLRG1 (109571375): pleiotropic regulator 1 [K12862]
  CWC15 (109569816): protein CWC15 [K12863]
  CTNNBL1 (109567432): beta-catenin-like protein 1 [K12864]
  PQBP1 (109555234): polyglutamine-binding protein 1 [K12865]
  WBP11 (109559627): WW domain-binding protein 11 [K12866]
  XAB2 (109561642): pre-mRNA-splicing factor SYF1 [K12867]
  SYF2 (109576100): pre-mRNA-splicing factor SYF2 [K12868]
  CRNKL1 (109568041): crooked neck [K12869]
  ISY1 (109576283): pre-mRNA-splicing factor ISY1 [K12870]
  CCDC12 (109575991): coiled-coil domain-containing protein 12 [K12871]
  RBM22 (109562211): pre-mRNA-splicing factor RBM22/SLT11 [K12872]
  BUD31 (109578102): bud site selection protein 31 [K12873]
  AQR (109564902): intron-binding protein aquarius [K12874]
  ACIN1 (109564806): apoptotic chromatin condensation inducer in the nucleus isoform X1 [K12875]
  RBM8A (109555831): RNA-binding protein 8A isoform X1 [K12876]
  MAGOH (109556279): protein mago nashi homolog [K12877]
  MAGOHB (109559658): protein mago nashi homolog 2 [K12877]
  THOC1 (109577785): THO complex subunit 1 [K12878]
  THOC2 (109555185): THO complex subunit 2 [K12879]
  THOC3 (109564166): THO complex subunit 3 [K12880]
  ALYREF (109574142): THO complex subunit 4 [K12881]
  NCBP1 (109563063): nuclear cap-binding protein subunit 1 [K12882]
  NCBP2 (109556287): nuclear cap-binding protein subunit 2 isoform X1 [K12883]
  HNRNPC (109564850): heterogeneous nuclear ribonucleoprotein C1/C2 [K12884]
  RBMX (109555169): heterogeneous nuclear ribonucleoprotein G [K12885]
  HNRNPK (109563212): heterogeneous nuclear ribonucleoprotein K [K12886]
  HNRNPM (109561671): heterogeneous nuclear ribonucleoprotein M [K12887]
  HNRNPU (109570295): heterogeneous nuclear ribonucleoprotein U [K12888]
  PCBP1 (109566246): poly(rC)-binding protein 1 [K12889]
  SRSF1 (109573856): serine/arginine-rich splicing factor 1 [K12890]
  SRSF2 (109573586): serine/arginine-rich splicing factor 2 [K12891]
  SRSF3 (109577051): serine/arginine-rich splicing factor 3 [K12892]
  SRSF5 (109565293): serine/arginine-rich splicing factor 5 isoform X1 [K12893]
  SRSF6 (109567458): serine/arginine-rich splicing factor 6 [K12893]
  SRSF4 (109572723): serine/arginine-rich splicing factor 4 [K12893]
  SRSF7 (109565998): serine/arginine-rich splicing factor 7 isoform X1 [K12896]
  TRA2B (109557173): transformer-2 protein [K12897]
  TRA2A (109557308): transformer-2 protein [K12897]
  SRSF10 (109573835): serine/arginine-rich splicing factor 10 [K12900]
  EIF4A3 (109574262): eukaryotic initiation factor 4A-III [K13025; EC 5.6.2.7]
  SF1 (109554072): splicing factor 1 isoform X1 [K13095]
  FUS (109578507): RNA-binding protein FUS isoform X1 [K13098]
  GPKOW (109555369): G patch domain and KOW motifs-containing protein [K13101]
  BUD13 (109569635): pre-mRNA-splicing factor CWC26 [K13106]
  SNIP1 (109556491): smad nuclear-interacting protein 1 [K13108]
  THOC5 (109571315): THO complex subunit 5 homolog isoform X1 [K13174]
  THOC6 (109578646): THO complex subunit 6 homolog isoform X1 [K13175]
  109571517: THO complex subunit 7 homolog [K13176]
  THOC7 (109576349): THO complex subunit 7 homolog [K13176]
  CASC3 (109573854): protein CASC3 [K14323]
  SRSF9 (109571228): serine/arginine-rich splicing factor 9 [K21123]
  CWC25 (109574268): pre-mRNA-splicing factor CWC25 [K28450]
  YJU2 (109561747): splicing factor YJU2 [K28527]

Name of this pathway: Spliceosome - Bos indicus (zebu cattle)
KEGG pathway biu03040
Class: Genetic Information Processing > Transcription

After transcription, eukaryotic mRNA precursors contain protein-coding exons and noncoding introns. In the following splicing, introns are excised and exons are joined by a macromolecular complex, the spliceosome. The standard spliceosome is made up of five small nuclear ribonucleoproteins (snRNPs), U1, U2, U4, U5, and U6 snRNPs, and several spliceosome-associated proteins (SAPs). Spliceosomes are not a simple stable complex, but a dynamic family of particles that assemble on the mRNA precursor and help fold it into a conformation that allows transesterification to proceed. Various spliceosome forms (e.g. A-, B- and C-complexes) have been identified.
